Pathway: One carbon pool by folate - Halorussus gelatinilyticus
KEGG pathway haxz00670
Organism: Halorussus gelatinilyticus (Prokaryotes > Archaea > Methanobacteriota > Halorussus)
Genes are placed on KEGG's reference pathway by orthology. The organism may not use every step.
Class: Metabolism > Metabolism of cofactors and vitamins

## C1-unit interconversion, prokaryotes (module M00140, partly present)
1) Tetrahydrofolate <=> 5,10-Methylenetetrahydrofolate. 5,10-Methylenetetrahydrofolate + Glycine + H2O <=> Tetrahydrofolate + L-Serine (R00945, EC 2.1.2.1). Catalysed by glycine hydroxymethyltransferase: M0R88_00555.
2) 5,10-Methylenetetrahydrofolate <=> 5,10-Methenyltetrahydrofolate. 5,10-Methylenetetrahydrofolate + NADP+ <=> 5,10-Methenyltetrahydrofolate + NADPH (R01220, EC 1.5.1.5). Catalysed by methylenetetrahydrofolate dehydrogenase (NADP+) / methenyltetrahydrofolate cyclohydrolase: M0R88_00550.
3) 5,10-Methenyltetrahydrofolate <=> 10-Formyltetrahydrofolate. 5,10-Methenyltetrahydrofolate + H2O <=> 10-Formyltetrahydrofolate + H+ (R01655, EC 3.5.4.9). Catalysed by methylenetetrahydrofolate dehydrogenase (NADP+) / methenyltetrahydrofolate cyclohydrolase: M0R88_00550.
4) 10-Formyltetrahydrofolate <=> Tetrahydrofolate. Reaction R00943. No gene is listed for this step.

## Methionine degradation (module M00035, partly present)
1) L-Methionine => S-Adenosyl-L-methionine. Orthophosphate + Diphosphate + S-Adenosyl-L-methionine <=> ATP + L-Methionine + H2O (R00177, EC 2.5.1.6). Catalysed by S-adenosylmethionine synthetase: M0R88_17745.
2) S-Adenosyl-L-methionine => S-Adenosyl-L-homocysteine. S-Adenosyl-L-methionine + DNA cytosine <=> S-Adenosyl-L-homocysteine + 5-Methylcytosine in DNA (R04858, EC 2.1.1.37). Catalysed by DNA (cytosine-5)-methyltransferase 1: M0R88_15780.
3) S-Adenosyl-L-homocysteine => L-Homocysteine. S-Adenosyl-L-homocysteine + H2O <=> Adenosine + L-Homocysteine (R00192, EC 3.13.2.1). Catalysed by adenosylhomocysteinase: M0R88_04820.
4) L-Serine + L-Homocysteine => L-Cystathionine. Reaction R01290. No gene is listed for this step.

## Further reactions
* L-Cystathionine => L-Cysteine. L-Cystathionine + H2O <=> L-Cysteine + Ammonia + 2-Oxobutanoate (R01001, EC 4.4.1.1). Catalysed by cystathionine gamma-lyase: M0R88_03715, M0R88_15680.
* Tetrahydrofolate <=> 5,10-Methylenetetrahydrofolate. [Protein]-S8-aminomethyldihydrolipoyllysine + Tetrahydrofolate <=> Dihydrolipoylprotein + 5,10-Methylenetetrahydrofolate + Ammonia (R04125, EC 2.1.2.10). Catalysed by glycine cleavage system T protein (aminomethyltransferase): gcvT (M0R88_01385), M0R88_09655.
* 5,10-Methylenetetrahydrofolate <=> Tetrahydrofolate. 5,10-Methylenetetrahydrofolate + dUMP + NADPH + H+ <=> Tetrahydrofolate + dTMP + NADP+ (R06613, EC 2.1.1.148). Catalysed by thymidylate synthase (FAD): thyX (M0R88_15995).
* 5,10-Methenyltetrahydrofolate => Folinic acid. Folinic acid <=> 5,10-Methenyltetrahydrofolate + H2O (R02300, EC 2.1.2.10). Catalysed by glycine cleavage system T protein (aminomethyltransferase): gcvT, M0R88_09655.
* Folinic acid => 5,10-Methenyltetrahydrofolate. ATP + Folinic acid + H+ <=> ADP + Orthophosphate + 5,10-Methenyltetrahydrofolate (R02301, EC 6.3.3.2). Catalysed by 5-formyltetrahydrofolate cyclo-ligase: M0R88_06865.
* 5,10-Methenyltetrahydrofolate => Tetrahydrofolate. 5'-Phosphoribosylglycinamide + 5,10-Methenyltetrahydrofolate + H2O <=> 5'-Phosphoribosyl-N-formylglycinamide + Tetrahydrofolate (R04326, EC 2.1.2.2). Catalysed by phosphoribosylglycinamide/phosphoribosylaminoimidazolecarboxamide formyltransferase: purH (M0R88_12215).
* 10-Formyltetrahydrofolate => Tetrahydrofolate. 10-Formyltetrahydrofolate + H2O <=> Formate + Tetrahydrofolate (R00944, EC 3.5.1.10). Catalysed by formyltetrahydrofolate deformylase: M0R88_03765.
* 10-Formyltetrahydrofolate <=> Tetrahydrofolate. 10-Formyltetrahydrofolate + 5'-Phosphoribosylglycinamide <=> Tetrahydrofolate + 5'-Phosphoribosyl-N-formylglycinamide (R04325, EC 2.1.2.2). Catalysed by phosphoribosylglycinamide/phosphoribosylaminoimidazolecarboxamide formyltransferase: purH.
* 10-Formyltetrahydrofolate <=> Tetrahydrofolate. 10-Formyltetrahydrofolate + 1-(5'-Phosphoribosyl)-5-amino-4-imidazolecarboxamide <=> Tetrahydrofolate + 1-(5'-Phosphoribosyl)-5-formamido-4-imidazolecarboxamide (R04560, EC 2.1.2.3). Catalysed by phosphoribosylglycinamide/phosphoribosylaminoimidazolecarboxamide formyltransferase: purH.

## Other genes on the map
* gcvPA (M0R88_01395): aminomethyl-transferring glycine dehydrogenase subunit GcvPA [K00282; EC 1.4.4.2]
* gcvPB (M0R88_01400): aminomethyl-transferring glycine dehydrogenase subunit GcvPB [K00283; EC 1.4.4.2]
* lpdA (M0R88_06975): dihydrolipoyl dehydrogenase [K00382; EC 1.8.1.4]
* gcvH (M0R88_01390): glycine cleavage system protein GcvH [K02437]

## Modules complete in this genome
* Glycine cleavage system (M00621)
